Organism: Eragrostis tef
Source: PlantRegMap
Method: promoter scan with the factor's binding motif, no further support

Genes with the motif in their promoter (241):
maker-scaffold782-snap-gene-0.26, maker-scaffold315-snap-gene-0.36, maker-scaffold10605-augustus-gene-0.22, maker-scaffold2224-snap-gene-1.79, maker-scaffold7631-snap-gene-0.37, maker-scaffold5214-snap-gene-1.41, maker-scaffold5751-snap-gene-0.46, maker-scaffold585-augustus-gene-1.43, maker-scaffold2890-augustus-gene-1.39, maker-scaffold2138-augustus-gene-2.11, snap_masked-scaffold3167-abinit-gene-1.34, maker-scaffold10432-augustus-gene-0.16, snap_masked-scaffold4711-abinit-gene-0.12, augustus_masked-scaffold405-abinit-gene-0.3, maker-scaffold2910-augustus-gene-0.29, maker-scaffold4243-snap-gene-0.18, snap_masked-scaffold605-abinit-gene-1.6, maker-scaffold12053-augustus-gene-0.18, maker-scaffold1327-snap-gene-5.60, maker-scaffold7282-snap-gene-0.60, maker-scaffold1028-augustus-gene-2.35, maker-scaffold3096-augustus-gene-1.50, maker-scaffold17363-augustus-gene-0.5, maker-scaffold850-augustus-gene-0.26, augustus_masked-scaffold1219-abinit-gene-1.9,
augustus_masked-scaffold2636-abinit-gene-0.0, maker-scaffold1464-snap-gene-0.56, augustus_masked-scaffold1543-abinit-gene-1.4, augustus_masked-scaffold885-abinit-gene-0.0, augustus_masked-scaffold7013-abinit-gene-0.13, maker-scaffold13972-snap-gene-0.26, maker-scaffold759-augustus-gene-1.35, augustus_masked-scaffold12999-abinit-gene-0.2, maker-scaffold3078-snap-gene-3.51, maker-scaffold244-snap-gene-0.60, maker-scaffold5214-snap-gene-1.42, maker-scaffold9896-snap-gene-0.37, maker-scaffold2991-snap-gene-1.40, maker-scaffold8810-augustus-gene-1.9, maker-scaffold3764-augustus-gene-0.34, snap_masked-scaffold1022-abinit-gene-1.15, maker-scaffold762-snap-gene-1.38, augustus_masked-scaffold3813-abinit-gene-1.0, maker-scaffold1951-snap-gene-0.39, augustus_masked-scaffold1931-abinit-gene-1.4, maker-scaffold2975-snap-gene-0.25, snap_masked-scaffold2092-abinit-gene-0.22, maker-scaffold5600-augustus-gene-1.42, augustus_masked-scaffold3337-abinit-gene-0.5, augustus_masked-scaffold12045-abinit-gene-0.1,
maker-scaffold4264-augustus-gene-0.29, maker-scaffold1281-snap-gene-2.44, snap_masked-scaffold2283-abinit-gene-0.13, maker-scaffold3096-augustus-gene-1.59, maker-scaffold4009-snap-gene-1.33, maker-scaffold786-augustus-gene-0.32, maker-scaffold5350-snap-gene-0.56, maker-scaffold282-augustus-gene-1.37, maker-scaffold3572-augustus-gene-0.40, maker-scaffold10091-augustus-gene-0.18, maker-scaffold3814-augustus-gene-0.20, maker-scaffold3643-augustus-gene-1.8, maker-scaffold2383-augustus-gene-1.27, augustus_masked-scaffold2236-abinit-gene-1.17, snap_masked-scaffold1327-abinit-gene-2.14, maker-scaffold173-snap-gene-0.30, maker-scaffold8879-snap-gene-0.30, maker-scaffold3790-augustus-gene-0.29, maker-scaffold932-snap-gene-0.40, maker-scaffold3790-snap-gene-0.34, augustus_masked-scaffold5329-abinit-gene-0.5, maker-scaffold1997-snap-gene-0.27, maker-scaffold9168-snap-gene-0.17, maker-scaffold7875-snap-gene-0.30, maker-scaffold19429-snap-gene-0.3,
maker-scaffold395-augustus-gene-1.22, maker-scaffold3312-snap-gene-1.33, maker-scaffold84-snap-gene-1.16, maker-scaffold738-augustus-gene-3.41, augustus_masked-scaffold1931-abinit-gene-1.3, maker-scaffold2483-snap-gene-0.44, maker-scaffold1520-augustus-gene-0.14, maker-scaffold3842-augustus-gene-1.22, maker-scaffold6785-augustus-gene-0.17, snap_masked-scaffold1327-abinit-gene-1.24, snap_masked-scaffold8780-abinit-gene-0.15, augustus_masked-scaffold3058-abinit-gene-0.4, maker-scaffold21-augustus-gene-4.46, maker-scaffold3183-snap-gene-0.48, maker-scaffold5278-augustus-gene-0.32, maker-scaffold5486-augustus-gene-1.18, maker-scaffold2236-snap-gene-1.66, maker-scaffold5002-snap-gene-0.44, maker-scaffold4129-snap-gene-1.28, maker-scaffold3714-snap-gene-1.36, maker-scaffold2444-augustus-gene-1.37, maker-scaffold313-snap-gene-0.26, maker-scaffold159-augustus-gene-0.31, maker-scaffold130-augustus-gene-3.32, maker-scaffold15326-augustus-gene-0.22,
maker-scaffold2462-augustus-gene-0.28, maker-scaffold1846-augustus-gene-0.45, maker-scaffold2130-augustus-gene-2.28, maker-scaffold883-snap-gene-4.55, augustus_masked-scaffold371-abinit-gene-2.9, maker-scaffold12256-augustus-gene-0.6, snap_masked-scaffold4747-abinit-gene-0.7, maker-scaffold84-augustus-gene-1.13, maker-scaffold1400-augustus-gene-1.13, snap_masked-scaffold364-abinit-gene-0.11, maker-scaffold5181-augustus-gene-1.21, maker-scaffold1142-augustus-gene-0.35, maker-scaffold2167-augustus-gene-0.26, maker-scaffold21216-augustus-gene-0.5, snap_masked-scaffold613-abinit-gene-1.12, maker-scaffold2162-augustus-gene-0.38, augustus_masked-scaffold1091-abinit-gene-0.10, snap_masked-scaffold1341-abinit-gene-0.21, maker-scaffold816-snap-gene-0.38, maker-scaffold345-snap-gene-1.28, maker-scaffold217-augustus-gene-2.37, snap_masked-scaffold2532-abinit-gene-0.12, maker-scaffold2740-snap-gene-0.21, maker-scaffold5892-augustus-gene-0.18, maker-scaffold6447-augustus-gene-1.11,
maker-scaffold988-augustus-gene-1.42, snap_masked-scaffold8292-abinit-gene-0.23, maker-scaffold2176-snap-gene-2.13, augustus_masked-scaffold9714-abinit-gene-0.0, maker-scaffold6642-augustus-gene-0.29, maker-scaffold5342-snap-gene-0.28, maker-scaffold1958-snap-gene-0.55, maker-scaffold8257-snap-gene-0.19, augustus_masked-scaffold2267-abinit-gene-1.0, snap_masked-scaffold1862-abinit-gene-0.5, maker-scaffold2281-augustus-gene-0.29, maker-scaffold2415-snap-gene-0.36, maker-scaffold5112-augustus-gene-0.12, maker-scaffold2050-snap-gene-0.54, maker-scaffold2617-augustus-gene-0.55, maker-scaffold18056-snap-gene-0.4, maker-scaffold1084-augustus-gene-1.32, maker-scaffold7436-augustus-gene-0.12, augustus_masked-scaffold1710-abinit-gene-0.1, maker-scaffold6447-augustus-gene-1.10, maker-scaffold12272-augustus-gene-0.2, augustus_masked-scaffold5236-abinit-gene-0.2, maker-scaffold2021-augustus-gene-1.29, maker-scaffold404-snap-gene-1.39, maker-scaffold3306-snap-gene-0.40,
maker-scaffold450-snap-gene-2.18, maker-scaffold1039-augustus-gene-0.46, maker-scaffold9926-snap-gene-0.63, maker-scaffold62-augustus-gene-1.33, maker-scaffold718-snap-gene-0.53, augustus_masked-scaffold9734-abinit-gene-0.1, augustus_masked-scaffold380-abinit-gene-2.15, maker-scaffold3548-augustus-gene-1.52, maker-scaffold2426-augustus-gene-0.32, maker-scaffold5214-augustus-gene-1.38, maker-scaffold315-snap-gene-1.53, augustus_masked-scaffold8624-abinit-gene-0.2, maker-scaffold4174-augustus-gene-1.38, maker-scaffold4337-augustus-gene-0.30, maker-scaffold2421-augustus-gene-2.4, maker-scaffold10189-snap-gene-0.19, maker-scaffold651-augustus-gene-0.36, maker-scaffold6199-augustus-gene-0.25, maker-scaffold10845-snap-gene-0.21, maker-scaffold2598-augustus-gene-1.19, maker-scaffold271-snap-gene-3.47, maker-scaffold759-snap-gene-0.37, maker-scaffold2711-snap-gene-0.33, maker-scaffold6023-snap-gene-1.41, augustus_masked-C8454641-abinit-gene-0.1,
maker-scaffold1225-snap-gene-0.30, maker-scaffold2443-snap-gene-0.39, maker-scaffold1493-snap-gene-0.45, maker-scaffold9971-snap-gene-0.13, maker-scaffold1252-snap-gene-0.26, maker-scaffold434-augustus-gene-1.55, maker-scaffold105-snap-gene-5.71, maker-scaffold2926-augustus-gene-0.44, maker-scaffold11187-snap-gene-0.20, maker-C8409059-snap-gene-0.1, maker-scaffold1365-augustus-gene-0.33, maker-scaffold202-snap-gene-2.45, maker-scaffold4568-snap-gene-0.7, maker-scaffold676-snap-gene-0.55, maker-scaffold5854-augustus-gene-0.38, maker-scaffold3569-snap-gene-0.44, maker-scaffold8457-augustus-gene-0.27, maker-scaffold1220-snap-gene-0.15, maker-scaffold3770-augustus-gene-0.34, maker-scaffold748-snap-gene-0.5, maker-scaffold1039-augustus-gene-4.18, maker-scaffold9617-snap-gene-0.16, snap_masked-scaffold8839-abinit-gene-0.14, snap_masked-scaffold1022-abinit-gene-1.23, maker-scaffold6943-snap-gene-0.30,
augustus_masked-scaffold4919-abinit-gene-0.0, augustus_masked-scaffold3839-abinit-gene-0.1, maker-scaffold6192-augustus-gene-1.28, maker-scaffold7268-augustus-gene-0.42, maker-scaffold766-snap-gene-0.51, maker-scaffold490-snap-gene-0.45, snap_masked-scaffold5973-abinit-gene-0.20, maker-scaffold423-augustus-gene-0.36, maker-scaffold1534-snap-gene-0.18, maker-scaffold409-augustus-gene-3.16, maker-scaffold25-augustus-gene-0.25, augustus_masked-scaffold246-abinit-gene-0.8, maker-scaffold2923-augustus-gene-1.34, snap_masked-scaffold525-abinit-gene-0.9, maker-scaffold5892-augustus-gene-0.19, maker-scaffold586-augustus-gene-0.30, augustus_masked-scaffold1023-abinit-gene-0.5, augustus_masked-scaffold4472-abinit-gene-0.0, maker-scaffold1978-snap-gene-0.14, maker-scaffold1155-augustus-gene-0.21, maker-scaffold6048-snap-gene-1.41, maker-scaffold4027-augustus-gene-0.33, maker-scaffold647-snap-gene-2.49, maker-scaffold3430-snap-gene-1.69, maker-scaffold661-snap-gene-2.39,
maker-scaffold5814-snap-gene-0.26, maker-scaffold9608-snap-gene-0.32, maker-scaffold781-augustus-gene-1.37, maker-scaffold578-augustus-gene-1.30, maker-scaffold8096-snap-gene-0.52, maker-scaffold2426-snap-gene-2.20, maker-scaffold66-snap-gene-0.17, maker-scaffold645-augustus-gene-0.35, maker-scaffold2472-snap-gene-0.30, maker-scaffold1119-augustus-gene-2.6, maker-scaffold3435-augustus-gene-0.33, maker-scaffold3578-snap-gene-1.41, maker-scaffold10178-snap-gene-0.26, maker-scaffold11114-augustus-gene-0.45, maker-scaffold409-augustus-gene-0.36, maker-scaffold5823-augustus-gene-0.13

Regulon: maker-scaffold2421-snap-gene-0.37 targets
